Primary bile acid biosynthesis - Thamnophis sirtalis (common garter snake)
KEGG pathway tsr00120
Organism: Thamnophis sirtalis (common garter snake) (Eukaryotes > Animals > Reptiles > Squamata)
Genes are placed on KEGG's reference pathway by orthology. The organism may not use every step.
Only part of this genome's gene assignments is listed here.
Class: Metabolism > Lipid metabolism

beta-Oxidation, peroxisome, tri/dihydroxycholestanoyl-CoA => choloyl/chenodeoxycholoyl-CoA (module M00862, complete in this genome):
1. (25S)-3alpha,7alpha,12alpha-Trihydroxy-5beta-cholestan-26-oyl-CoA => (24E)-3alpha,7alpha,12alpha-Trihydroxy-5beta-cholest-24-enoyl-CoA. (25S)-3alpha,7alpha,12alpha-Trihydroxy-5beta-cholestan-26-oyl-CoA + Acceptor <=> (24E)-3alpha,7alpha,12alpha-Trihydroxy-5beta-cholest-24-enoyl-CoA + Reduced acceptor (R08735, EC 1.17.99.3). Catalysed by 3alpha,7alpha,12alpha-trihydroxy-5beta-cholestanoyl-CoA 24-hydroxylase: ACOX2 (106550842).
2. (24E)-3alpha,7alpha,12alpha-Trihydroxy-5beta-cholest-24-enoyl-CoA => (24R,25R)-3alpha,7alpha,12alpha,24-Tetrahydroxy-5beta-cholestanoyl-CoA. (24R,25R)-3alpha,7alpha,12alpha,24-Tetrahydroxy-5beta-cholestanoyl-CoA <=> (24E)-3alpha,7alpha,12alpha-Trihydroxy-5beta-cholest-24-enoyl-CoA + H2O (R04813, EC 4.2.1.107). Catalysed by (3R)-3-hydroxyacyl-CoA dehydrogenase / 3a,7a,12a-trihydroxy-5b-cholest-24-enoyl-CoA hydratase / enoyl-CoA hydratase 2: HSD17B4 (106543382).
3. (24R,25R)-3alpha,7alpha,12alpha,24-Tetrahydroxy-5beta-cholestanoyl-CoA => 3alpha,7alpha,12alpha-Trihydroxy-5beta-24-oxocholestanoyl-CoA. (24R,25R)-3alpha,7alpha,12alpha,24-Tetrahydroxy-5beta-cholestanoyl-CoA + NAD+ <=> 3alpha,7alpha,12alpha-Trihydroxy-5beta-24-oxocholestanoyl-CoA + NADH + H+ (R04812, EC 1.1.1.-). Catalysed by (3R)-3-hydroxyacyl-CoA dehydrogenase / 3a,7a,12a-trihydroxy-5b-cholest-24-enoyl-CoA hydratase / enoyl-CoA hydratase 2: HSD17B4.
4. 3alpha,7alpha,12alpha-Trihydroxy-5beta-24-oxocholestanoyl-CoA => Choloyl-CoA. Propanoyl-CoA + Choloyl-CoA <=> CoA + 3alpha,7alpha,12alpha-Trihydroxy-5beta-24-oxocholestanoyl-CoA (R03719, EC 2.3.1.176). Catalysed by sterol carrier protein 2: SCP2 (106546053).
5. New starting compound: (25S)-3alpha,7alpha-Dihydroxy-5beta-cholestanoyl-CoA => (24E)-3alpha,7alpha-Dihydroxy-5beta-cholest-24-enoyl-CoA. (25S)-3alpha,7alpha-Dihydroxy-5beta-cholestanoyl-CoA + Acceptor <=> (24E)-3alpha,7alpha-Dihydroxy-5beta-cholest-24-enoyl-CoA + Reduced acceptor (R08740, EC 1.17.99.3). Catalysed by 3alpha,7alpha,12alpha-trihydroxy-5beta-cholestanoyl-CoA 24-hydroxylase: ACOX2.
6. (24E)-3alpha,7alpha-Dihydroxy-5beta-cholest-24-enoyl-CoA => (24R,25R)-3alpha,7alpha,24-Trihydroxy-5beta-cholestanoyl-CoA. (24E)-3alpha,7alpha-Dihydroxy-5beta-cholest-24-enoyl-CoA + H2O <=> (24R,25R)-3alpha,7alpha,24-Trihydroxy-5beta-cholestanoyl-CoA (R04809, EC 4.2.1.107). Catalysed by (3R)-3-hydroxyacyl-CoA dehydrogenase / 3a,7a,12a-trihydroxy-5b-cholest-24-enoyl-CoA hydratase / enoyl-CoA hydratase 2: HSD17B4.
7. (24R,25R)-3alpha,7alpha,24-Trihydroxy-5beta-cholestanoyl-CoA => 3alpha,7alpha-Dihydroxy-5beta-24-oxocholestanoyl-CoA. (24R,25R)-3alpha,7alpha,24-Trihydroxy-5beta-cholestanoyl-CoA + NAD+ <=> 3alpha,7alpha-Dihydroxy-5beta-24-oxocholestanoyl-CoA + NADH + H+ (R04810, EC 1.1.1.-). Catalysed by (3R)-3-hydroxyacyl-CoA dehydrogenase / 3a,7a,12a-trihydroxy-5b-cholest-24-enoyl-CoA hydratase / enoyl-CoA hydratase 2: HSD17B4.
8. 3alpha,7alpha-Dihydroxy-5beta-24-oxocholestanoyl-CoA => Chenodeoxycholoyl-CoA. Propanoyl-CoA + Chenodeoxycholoyl-CoA <=> CoA + 3alpha,7alpha-Dihydroxy-5beta-24-oxocholestanoyl-CoA (R04811, EC 2.3.1.176). Catalysed by sterol carrier protein 2: SCP2.

Bile acid biosynthesis, cholesterol => cholate/chenodeoxycholate (module M00104, partly present):
1. Cholesterol => 7alpha-Hydroxycholesterol. Cholesterol + Oxygen + [Reduced NADPH---hemoprotein reductase] <=> 7alpha-Hydroxycholesterol + [Oxidized NADPH---hemoprotein reductase] + H2O (R01463, EC 1.14.14.23). Catalysed by cholesterol 7alpha-monooxygenase: CYP7A1 (106556732).
2. 7alpha-Hydroxycholesterol => 7alpha-Hydroxycholest-4-en-3-one. 7alpha-Hydroxycholesterol + NAD+ <=> 7alpha-Hydroxycholest-4-en-3-one + NADH + H+ (R04263, EC 1.1.1.181). Catalysed by cholest-5-ene-3beta,7alpha-diol 3beta-dehydrogenase: HSD3B7 (106551431).
3. 7alpha-Hydroxycholest-4-en-3-one => 4-Cholesten-7alpha,12alpha-diol-3-one. Reaction R04826.
4. 4-Cholesten-7alpha,12alpha-diol-3-one => 7alpha,12alpha-Dihydroxy-5beta-cholestan-3-one. 7alpha,12alpha-Dihydroxy-5beta-cholestan-3-one + NADP+ <=> 4-Cholesten-7alpha,12alpha-diol-3-one + NADPH + H+ (R04823, EC 1.3.1.3). Catalysed by 3-oxo-5-beta-steroid 4-dehydrogenase: AKR1D1 (106542905).
5. 7alpha,12alpha-Dihydroxy-5beta-cholestan-3-one => 3alpha,7alpha,12alpha-Trihydroxy-5beta-cholestane. Reaction R04824 or R04825.
6. 3alpha,7alpha,12alpha-Trihydroxy-5beta-cholestane => 3alpha,7alpha,12alpha,26-Tetrahydroxy-5beta-cholestane. 3alpha,7alpha,12alpha-Trihydroxy-5beta-cholestane + Oxygen + 2 H+ + 2 Reduced adrenal ferredoxin <=> 3alpha,7alpha,12alpha,26-Tetrahydroxy-5beta-cholestane + H2O + 2 Oxidized adrenal ferredoxin (R04807, EC 1.14.15.15). Catalysed by cholestanetriol 26-monooxygenase: CYP27A1 (106540772).
7. 3alpha,7alpha,12alpha,26-Tetrahydroxy-5beta-cholestane <=> 3alpha,7alpha,12alpha-Trihydroxy-5beta-cholestan-26-al (R08759, EC 1.14.15.15). Catalysed by cholestanetriol 26-monooxygenase: CYP27A1.
8. 3alpha,7alpha,12alpha-Trihydroxy-5beta-cholestan-26-al => 3alpha,7alpha,12alpha-Trihydroxy-5beta-cholestanoate. 3alpha,7alpha,12alpha-Trihydroxy-5beta-cholestan-26-al + Oxygen + 2 H+ + 2 Reduced adrenal ferredoxin <=> 3alpha,7alpha,12alpha-Trihydroxy-5beta-cholestanoate + H2O + 2 Oxidized adrenal ferredoxin (R08761, EC 1.14.15.15). Catalysed by cholestanetriol 26-monooxygenase: CYP27A1.
9. 3alpha,7alpha,12alpha-Trihydroxy-5beta-cholestanoate => (25R)-3alpha,7alpha,12alpha-Trihydroxy-5beta-cholestan-26-oyl-CoA. Reaction R08733.
10. (25R)-3alpha,7alpha,12alpha-Trihydroxy-5beta-cholestan-26-oyl-CoA => (25S)-3alpha,7alpha,12alpha-Trihydroxy-5beta-cholestan-26-oyl-CoA. Reaction R08734.
11. (25S)-3alpha,7alpha,12alpha-Trihydroxy-5beta-cholestan-26-oyl-CoA => (24E)-3alpha,7alpha,12alpha-Trihydroxy-5beta-cholest-24-enoyl-CoA. Reaction R08735 (ACOX2), as in step 1 of module M00862.
12. (24E)-3alpha,7alpha,12alpha-Trihydroxy-5beta-cholest-24-enoyl-CoA => (24R,25R)-3alpha,7alpha,12alpha,24-Tetrahydroxy-5beta-cholestanoyl-CoA. Reaction R04813 (HSD17B4), as in step 2 of module M00862.
13. (24R,25R)-3alpha,7alpha,12alpha,24-Tetrahydroxy-5beta-cholestanoyl-CoA => 3alpha,7alpha,12alpha-Trihydroxy-5beta-24-oxocholestanoyl-CoA. Reaction R04812 (HSD17B4), as in step 3 of module M00862.
14. 3alpha,7alpha,12alpha-Trihydroxy-5beta-24-oxocholestanoyl-CoA => Choloyl-CoA. Reaction R03719 (SCP2), as in step 4 of module M00862.
15. Choloyl-CoA => Cholic acid. Choloyl-CoA + H2O <=> Cholic acid + CoA (R07296, EC 3.1.2.27). Catalysed by bile acid-CoA:amino acid N-acyltransferase: BAAT (106538123); acyl-CoA thioesterase 8: ACOT8 (106540329).
16. From the product of step 2: 7alpha-Hydroxycholest-4-en-3-one => 7alpha-Hydroxy-5beta-cholestan-3-one. 7alpha-Hydroxy-5beta-cholestan-3-one + NADP+ <=> 7alpha-Hydroxycholest-4-en-3-one + NADPH + H+ (R04817, EC 1.3.1.3). Catalysed by 3-oxo-5-beta-steroid 4-dehydrogenase: AKR1D1.
17. 7alpha-Hydroxy-5beta-cholestan-3-one => 3alpha,7alpha-Dihydroxy-5beta-cholestane. Reaction R04818 or R04819.
18. 3alpha,7alpha-Dihydroxy-5beta-cholestane => 3alpha,7alpha,26-Trihydroxy-5beta-cholestane. 3alpha,7alpha-Dihydroxy-5beta-cholestane + Oxygen + 2 H+ + 2 Reduced adrenal ferredoxin <=> 3alpha,7alpha,26-Trihydroxy-5beta-cholestane + H2O + 2 Oxidized adrenal ferredoxin (R04806, EC 1.14.15.15). Catalysed by cholestanetriol 26-monooxygenase: CYP27A1.
19. 3alpha,7alpha,26-Trihydroxy-5beta-cholestane <=> 3alpha,7alpha-Dihydroxy-5beta-cholestan-26-al (R08758, EC 1.14.15.15). Catalysed by cholestanetriol 26-monooxygenase: CYP27A1.
20. 3alpha,7alpha-Dihydroxy-5beta-cholestan-26-al => 3alpha,7alpha-Dihydroxy-5beta-cholestanate. 3alpha,7alpha-Dihydroxy-5beta-cholestan-26-al + Oxygen + 2 H+ + 2 Reduced adrenal ferredoxin <=> 3alpha,7alpha-Dihydroxy-5beta-cholestanate + H2O + 2 Oxidized adrenal ferredoxin (R08760, EC 1.14.15.15). Catalysed by cholestanetriol 26-monooxygenase: CYP27A1.
21. 3alpha,7alpha-Dihydroxy-5beta-cholestanate => (25R)-3alpha,7alpha-Dihydroxy-5beta-cholestanoyl-CoA. Reaction R08738.
22. (25R)-3alpha,7alpha-Dihydroxy-5beta-cholestanoyl-CoA => (25S)-3alpha,7alpha-Dihydroxy-5beta-cholestanoyl-CoA. Reaction R08739.
23. (25S)-3alpha,7alpha-Dihydroxy-5beta-cholestanoyl-CoA => (24E)-3alpha,7alpha-Dihydroxy-5beta-cholest-24-enoyl-CoA. Reaction R08740 (ACOX2), as in step 5 of module M00862.
24. (24E)-3alpha,7alpha-Dihydroxy-5beta-cholest-24-enoyl-CoA => (24R,25R)-3alpha,7alpha,24-Trihydroxy-5beta-cholestanoyl-CoA. Reaction R04809 (HSD17B4), as in step 6 of module M00862.
25. (24R,25R)-3alpha,7alpha,24-Trihydroxy-5beta-cholestanoyl-CoA => 3alpha,7alpha-Dihydroxy-5beta-24-oxocholestanoyl-CoA. Reaction R04810 (HSD17B4), as in step 7 of module M00862.
26. 3alpha,7alpha-Dihydroxy-5beta-24-oxocholestanoyl-CoA => Chenodeoxycholoyl-CoA. Reaction R04811 (SCP2), as in step 8 of module M00862.
27. Chenodeoxycholoyl-CoA => Chenodeoxycholate. Chenodeoxycholate + CoA <=> Chenodeoxycholoyl-CoA + H2O (R03974, EC 3.1.2.27). Catalysed by bile acid-CoA:amino acid N-acyltransferase: BAAT; acyl-CoA thioesterase 8: ACOT8.

Conjugated bile acid biosynthesis, cholate => taurocholate/glycocholate (module M00106, partly present):
1. Cholic acid => Choloyl-CoA. Reaction R02794.
2. Choloyl-CoA => Taurocholate. Choloyl-CoA + Taurine <=> CoA + Taurocholate (R03720, EC 2.3.1.65). Catalysed by bile acid-CoA:amino acid N-acyltransferase: BAAT.
3. From the product of step 1: Choloyl-CoA => Glycocholate. Choloyl-CoA + Glycine <=> CoA + Glycocholate (R03718, EC 2.3.1.65). Catalysed by bile acid-CoA:amino acid N-acyltransferase: BAAT.

Further reactions:
- Cholesterol => Cerebrosterol. Cholesterol + [Reduced NADPH---hemoprotein reductase] + Oxygen <=> Cerebrosterol + [Oxidized NADPH---hemoprotein reductase] + H2O (R07207, EC 1.14.14.25). Catalysed by cholesterol 24-hydroxylase: CYP46A1 (106554955).
- (24S)-Cholest-5-ene-3beta,7alpha,24-triol => 7alpha,24-Dihydroxy-4-cholesten-3-one. (24S)-Cholest-5-ene-3beta,7alpha,24-triol + NAD+ <=> 7alpha,24-Dihydroxy-4-cholesten-3-one + NADH + H+ (R08721, EC 1.1.1.181). Catalysed by cholest-5-ene-3beta,7alpha-diol 3beta-dehydrogenase: HSD3B7.
- Cholesterol => 25-Hydroxycholesterol. Cholesterol + Reduced acceptor + Oxygen <=> 25-Hydroxycholesterol + Acceptor + H2O (R07218, EC 1.14.99.38). Catalysed by cholesterol 25-hydroxylase: CH25H (106548506).
- 25-Hydroxycholesterol => Cholest-5-ene-3beta,7alpha,25-triol. 25-Hydroxycholesterol + [Reduced NADPH---hemoprotein reductase] + Oxygen <=> Cholest-5-ene-3beta,7alpha,25-triol + [Oxidized NADPH---hemoprotein reductase] + H2O (R07209, EC 1.14.14.29). Catalysed by 25/26-hydroxycholesterol 7alpha-hydroxylase: CYP7B1 (106540924).
- Cholest-5-ene-3beta,7alpha,25-triol => 7alpha,25-Dihydroxy-4-cholesten-3-one. Cholest-5-ene-3beta,7alpha,25-triol + NAD+ <=> 7alpha,25-Dihydroxy-4-cholesten-3-one + NADH + H+ (R08723, EC 1.1.1.181). Catalysed by cholest-5-ene-3beta,7alpha-diol 3beta-dehydrogenase: HSD3B7.
- Cholesterol => Cholest-5-ene-3beta,26-diol. Cholesterol + Oxygen + 2 H+ + 2 Reduced adrenal ferredoxin <=> Cholest-5-ene-3beta,26-diol + H2O + 2 Oxidized adrenal ferredoxin (R08505, EC 1.14.15.15). Catalysed by cholestanetriol 26-monooxygenase: CYP27A1.
- Cholest-5-ene-3beta,26-diol => 7alpha,27-Dihydroxycholesterol. Cholest-5-ene-3beta,26-diol + [Reduced NADPH---hemoprotein reductase] + Oxygen <=> 7alpha,27-Dihydroxycholesterol + [Oxidized NADPH---hemoprotein reductase] + H2O (R07372, EC 1.14.14.23, 1.14.14.29). Catalysed by cholesterol 7alpha-monooxygenase: CYP7A1; 25/26-hydroxycholesterol 7alpha-hydroxylase: CYP7B1.
- 7alpha,27-Dihydroxycholesterol => 7alpha,26-Dihydroxy-4-cholesten-3-one. 7alpha,27-Dihydroxycholesterol + NAD+ <=> 7alpha,26-Dihydroxy-4-cholesten-3-one + NADH + H+ (R08724, EC 1.1.1.181). Catalysed by cholest-5-ene-3beta,7alpha-diol 3beta-dehydrogenase: HSD3B7.
- 3beta-Hydroxy-5-cholestenoate => 3beta,7alpha-Dihydroxy-5-cholestenoate. 3beta-Hydroxy-5-cholestenoate + Oxygen + NADPH + H+ <=> 3beta,7alpha-Dihydroxy-5-cholestenoate + NADP+ + H2O (R08727, EC 1.14.14.29). Catalysed by 25/26-hydroxycholesterol 7alpha-hydroxylase: CYP7B1.
- 3beta,7alpha-Dihydroxy-5-cholestenoate => 7alpha-Hydroxy-3-oxo-4-cholestenoate. 3beta,7alpha-Dihydroxy-5-cholestenoate + NAD+ <=> 7alpha-Hydroxy-3-oxo-4-cholestenoate + NADH + H+ (R08728, EC 1.1.1.181). Catalysed by cholest-5-ene-3beta,7alpha-diol 3beta-dehydrogenase: HSD3B7.
- Glycine + Chenodeoxycholoyl-CoA => Glycochenodeoxycholate. Chenodeoxycholoyl-CoA + Glycine <=> Glycochenodeoxycholate + CoA (R08744, EC 2.3.1.65). Catalysed by bile acid-CoA:amino acid N-acyltransferase: BAAT.
- Taurine + Chenodeoxycholoyl-CoA => Taurochenodeoxycholate. Chenodeoxycholoyl-CoA + Taurine <=> Taurochenodeoxycholate + CoA (R08745, EC 2.3.1.65). Catalysed by bile acid-CoA:amino acid N-acyltransferase: BAAT.

Modules complete in this genome:
- beta-Oxidation, peroxisome, tri/dihydroxycholestanoyl-CoA => choloyl/chenodeoxycholoyl-CoA (M00862)
